DTTP biosynthesis in Brachybacterium vulturis

Class: Pyrimidine metabolism. Proteins placed by automatic annotation (unreviewed entries).

Member: thymidylate synthase (EC 2.1.1.45). Genes: thyA (CFK38_03930, A0A291GL54)
  dUMP + (6R)-5,10-methylene-5,6,7,8-tetrahydrofolate = 7,8-dihydrofolate + dTMP [RHEA:12104]
